Transport, extracellular in Halanaerobium kushneri ATCC 700103
Subsystem of EMBL GEMs Halanaerobium kushneri ATCC 700103, a genome-scale metabolic model of Halanaerobium kushneri ATCC 700103. It holds 37 reactions and 28 genes.
The model file names no subsystems; reactions are grouped by the subsystem or pathway that their identifiers have in BiGG, VMH, KEGG or MetaCyc, so a group may be only a fragment of its pathway.

reaction | equation | compartment | EC | gene rule | PMID
Acetaldehyde reversible transport | Acetaldehyde [extracellular space] ⇌ Acetaldehyde [cytosol] | several | - | none (spontaneous) | -
Adenine transport in via proton symport | Adenine [extracellular space] + H+ [extracellular space] → Adenine [cytosol] + H+ [cytosol] | several | - | WP_076545792.1 | -
2 oxoglutarate reversible transport via symport | 2-Oxoglutarate [extracellular space] + H+ [extracellular space] ⇌ 2-Oxoglutarate [cytosol] + H+ [cytosol] | several | - | WP_076545947.1 | -
L arganine reversible transport via proton symport | L-Arginine [extracellular space] + H+ [extracellular space] → L-Arginine [cytosol] + H+ [cytosol] | several | - | WP_076544623.1 | -
ARGtiDF | L-Arginine [extracellular space] ⇌ L-Arginine [cytosol] | several | - | WP_076544623.1 | -
Benzoate transport (diffusion) | Benzoate [extracellular space] ⇌ Benzoate [cytosol] | several | - | none (spontaneous) | -
CO2 transporter via diffusion | CO2 [extracellular space] ⇌ CO2 [cytosol] | several | - | none (spontaneous) | -
M-diaminopimelic acid ABC transport | ATP [cytosol] + H2O [cytosol] + Meso-2,6-Diaminoheptanedioate [extracellular space] → Meso-2,6-Diaminoheptanedioate [cytosol] + ADP [cytosol] + H+ [cytosol] + Phosphate [cytosol] | several | - | - | -
D lactate transport via proton symport | H+ [extracellular space] + D-Lactate [extracellular space] ⇌ H+ [cytosol] + D-Lactate [cytosol] | several | - | WP_076544214.1 | -
Deoxyribose transport via ABC system | ATP [cytosol] + H2O [cytosol] + Deoxyribose [extracellular space] → ADP [cytosol] + H+ [cytosol] + Phosphate [cytosol] + Deoxyribose [cytosol] | several | - | WP_076546078.1 and WP_076546079.1 and WP_076546080.1 and WP_076546081.1 | -
Ethanolamine transport via diffusion  extracellular | Ethanolamine [extracellular space] ⇌ Ethanolamine [cytosol] | several | - | - | -
L-fucose transport via proton symport | L-Fucose [extracellular space] + H+ [extracellular space] ⇌ L-Fucose [cytosol] + H+ [cytosol] | several | - | - | -
D-glucose transport in via proton symport | D-Glucose [extracellular space] + H+ [extracellular space] → D-Glucose [cytosol] + H+ [cytosol] | several | - | WP_076546146.1 | -
Glycolate transport via proton symport, reversible | Glycolate [extracellular space] + H+ [extracellular space] ⇌ Glycolate [cytosol] + H+ [cytosol] | several | - | WP_076544214.1 | -
Guanine reversible transport via proton symport | Guanine [extracellular space] + H+ [extracellular space] → Guanine [cytosol] + H+ [cytosol] | several | - | WP_076544622.1 or WP_076545792.1 | -
H2O transport via diffusion | H2O [extracellular space] ⇌ H2O [cytosol] | several | - | none (spontaneous) | -
H2St | Hydrogen sulfide [extracellular space] ⇌ Hydrogen sulfide [cytosol] | several | - | none (spontaneous) | -
Hypoxanthine reversible transport via proton symport | H+ [extracellular space] + Hypoxanthine [extracellular space] → H+ [cytosol] + Hypoxanthine [cytosol] | several | - | WP_076544622.1 | -
Potassium reversible transport  via proton symport | H+ [extracellular space] + Potassium [extracellular space] → H+ [cytosol] + Potassium [cytosol] | several | - | WP_076543469.1 or (WP_076543470.1 and WP_076544497.1) | -
L lactate reversible transport via proton symport | H+ [extracellular space] + L-Lactate [extracellular space] ⇌ H+ [cytosol] + L-Lactate [cytosol] | several | - | WP_076544214.1 | -
LYStiDF | L-Lysine [extracellular space] ⇌ L-Lysine [cytosol] | several | - | WP_076544623.1 | -
Sodium proton antiporter  HNA is 11 | Sodium [cytosol] + H+ [extracellular space] → H+ [cytosol] + Sodium [extracellular space] | several | - | WP_076543701.1 or WP_076543702.1 or WP_076543853.1 or WP_076544228.1 or WP_076545183.1 or WP_076546027.1 or WP_076546116.1 or WP_084566051.1 or WP_084566063.1 | -
Sodium proton antiporter (H:NA is 1.5) | 2 Sodium [cytosol] + 3 H+ [extracellular space] → 3 H+ [cytosol] + 2 Sodium [extracellular space] | several | - | WP_076546116.1 | -
Ammonia reversible transport | Ammonium [extracellular space] ⇌ Ammonium [cytosol] | several | - | WP_076545215.1 (can also be spontaneous) | -
NMN transport via NMN glycohydrolase | H2O [cytosol] + NMN [extracellular space] → H+ [cytosol] + Nicotinamide [cytosol] + Alpha-D-Ribose 5-phosphate [cytosol] | several | 3.2.2.14 | - | -
NO transport (diffusion) | Nitric oxide [extracellular space] ⇌ Nitric oxide [cytosol] | several | - | - | -
O2 transport  diffusion | O2 [extracellular space] ⇌ O2 [cytosol] | several | - | none (spontaneous) | -
Phosphate reversible transport via symport | H+ [extracellular space] + Phosphate [extracellular space] ⇌ H+ [cytosol] + Phosphate [cytosol] | several | - | WP_076544290.1 | -
Pantothenate sodium symporter | Sodium [extracellular space] + (R)-Pantothenate [extracellular space] ⇌ Sodium [cytosol] + (R)-Pantothenate [cytosol] | several | - | WP_076544151.1 | -
L proline reversible transport via proton symport | H+ [extracellular space] + L-Proline [extracellular space] ⇌ H+ [cytosol] + L-Proline [cytosol] | several | - | WP_076545814.1 | -
Na+/Proline-L symporter | Sodium [extracellular space] + L-Proline [extracellular space] → Sodium [cytosol] + L-Proline [cytosol] | several | - | WP_076545814.1 | -
SO4t4 2 | 2 Sodium [extracellular space] + Sulfate [extracellular space] → 2 Sodium [cytosol] + Sulfate [cytosol] | several | - | WP_084566093.1 | -
Succinate transport via proton symport | H+ [extracellular space] + Succinate [extracellular space] ⇌ H+ [cytosol] + Succinate [cytosol] | several | - | WP_076545947.1 | -
Thiamine transport in via proton symport | H+ [extracellular space] + Thiamin [extracellular space] → H+ [cytosol] + Thiamin [cytosol] | several | - | - | -
Uracil transport via facilated diffusion | Uracil [extracellular space] ⇌ Uracil [cytosol] | several | - | WP_076545284.1 | -
Ornithine transport via diffusion | Ornithine [extracellular space] ⇌ Ornithine [cytosol] | several | - | WP_076544623.1 | -
Putrescine/ornithine antiporter | Ornithine [cytosol] + Putrescine [extracellular space] ⇌ Putrescine [cytosol] + Ornithine [extracellular space] | several | - | - | -